Protein homeostasis > proteolysis > metallopeptidase activities > FtsH endopeptidase activities > FtsH mitochondrial protease complexes > component FtsH4/11
Aegilops tauschii, MapMan bin assignment (PLAZA 5.0)

Identifier: 19.4.5.8.1.1
Parent bin: Protein homeostasis > proteolysis > metallopeptidase activities > FtsH endopeptidase activities > FtsH mitochondrial protease complexes

Genes assigned to this bin (7):
- AET1Gv21042400
- AET3Gv20511200
- AET3Gv20548300
- AET5Gv21163600
- AET5Gv21163900
- AET5Gv21164100
- AET5Gv21164500
